Protein glycosylation in Methanoplanus limicola DSM 2279

Class: Protein modification. Proteins placed by automatic annotation (unreviewed entries).

Other members. Genes: Metlim_1216 (H1Z159)
